MapMan bin: RNA processing > RNA modification > tRNA methylation > TRM11-TRM112 tRNA guanosine-methyltransferase complex > component TRM11
Species: Beta vulgaris
Database: MapMan bin assignment (PLAZA 5.0)
Identifier: 16.5.7.5.1
Parent bin: RNA processing > RNA modification > tRNA methylation > TRM11-TRM112 tRNA guanosine-methyltransferase complex

Genes assigned to this bin (1):
- EL10Ac4g08938
